One subsystem of KBase model GCF_000195085.1, a genome-scale metabolic model of Candidatus Pelagibacter sp. IMCC9063: 7 reactions and 8 genes.
The model file names no subsystems; reactions are grouped by the subsystem or pathway that their identifiers have in BiGG, VMH, KEGG or MetaCyc, so a group may be only a fragment of its pathway.

reaction | equation | compartment | EC | gene rule | PMID
(S)-Lactate:ferricytochrome-c 2-oxidoreductase | 2 Cytochrome c3+ + L-Lactate <=> Pyruvate + 2 H+ + 2 Cytochrome c2+ | cytosol | 1.1.2.3 | SAR11G3_RS02080 | -
ATP:pyruvate,water phosphotransferase | H2O + ATP + Pyruvate => Phosphate + AMP + Phosphoenolpyruvate + 3 H+ | cytosol | 2.7.9.2 | SAR11G3_RS00550 and SAR11G3_RS00555 | -
phosphate:oxaloacetate carboxy-lyase (adding phosphate;phosphoenolpyruvate-forming) | H2O + CO2 + Phosphoenolpyruvate => Phosphate + Oxaloacetate + H+ | cytosol | 4.1.1.31 | - | -
(R)-S-Lactoylglutathione hydrolase | H2O + (R)-S-Lactoylglutathione => GSH + H+ + D-Lactate | cytosol | 3.1.2.6 | SAR11G3_RS02335 | -
(R)-S-Lactoylglutathione methylglyoxal-lyase (isomerizing) | (R)-S-Lactoylglutathione <=> GSH + 2-Oxopropanal | cytosol | 4.4.1.5 | SAR11G3_RS06550 and SAR11G3_RS06540 | -
acetyl-CoA:glyoxylate C-acetyltransferase (thioester-hydrolysing, carboxymethyl-forming) | H2O + Acetyl-CoA + Glyoxalate => CoA + H+ + L-Malate | cytosol | 2.3.3.9, 4.1.3.2 | SAR11G3_RS00690 | -
(S)-Malate:NADP+ oxidoreductase(oxaloacetate-decarboxylating) | NADP + L-Malate => NADPH + CO2 + Pyruvate | cytosol | 1.1.1.40 | SAR11G3_RS01655 | -

Genes: SAR11G3_RS00550, SAR11G3_RS00555, SAR11G3_RS02080, SAR11G3_RS01655, SAR11G3_RS02335, SAR11G3_RS00690, SAR11G3_RS06550, SAR11G3_RS06540

Subsystem: Pyruvate metabolism